# Metabolism of xenobiotics by cytochrome P450 - Maniola jurtina (meadow brown)
KEGG pathway mju00980
Organism: Maniola jurtina (meadow brown) (Eukaryotes > Animals > Insects > Lepidoptera)
Derived from the reference map by orthology, which does not show that the pathway is active here.
Class: Metabolism > Xenobiotics biodegradation and metabolism

Reactions
* (1R,2S)-Naphthalene 1,2-oxide => (1R)-Hydroxy-(2R)-glutathionyl-1,2-dihydronaphthalene. (1R,2S)-Naphthalene 1,2-oxide + Glutathione <=> (1R)-Hydroxy-(2R)-glutathionyl-1,2-dihydronaphthalene (R07002, EC 2.5.1.18). Catalysed by glutathione S-transferase: 123864444, 123864446, 123864447, GSTe3 (123866749), 123868217, GSTo1 (123868218), 123868219, GSTd2 (123868937), 123868956, gfzf (123868958), GSTd1 (123869145), 123870012, GSTt1 (123872726), GSTe6 (123874573), 123875759, 123875931, 123875932, GSTo3 (123878841), 123879827; prostaglandin-H2 D-isomerase / glutathione transferase: 123868651, 123873934, 123873935.
* 1,2-Dihydronaphthalene-1,2-diol => Naphthalene-1,2-diol. 1,2-Dihydronaphthalene-1,2-diol + NADP+ <=> Naphthalene-1,2-diol + NADPH + H+ (R07015, EC 1.3.1.20). Catalysed by dihydrodiol dehydrogenase / D-xylose 1-dehydrogenase (NADP): 123870324, 123877276.
* (1S,2R)-Naphthalene 1,2-oxide => (1R)-Glutathionyl-(2R)-hydroxy-1,2-dihydronaphthalene. (1S,2R)-Naphthalene 1,2-oxide + Glutathione <=> (1R)-Glutathionyl-(2R)-hydroxy-1,2-dihydronaphthalene (R07003, EC 2.5.1.18). Catalysed by glutathione S-transferase: 123864444, 123864446, 123864447, GSTe3, 123868217, GSTo1, 123868219, GSTd2, 123868956, gfzf, GSTd1, 123870012, GSTt1, GSTe6, 123875759, 123875931, 123875932, GSTo3, 123879827; prostaglandin-H2 D-isomerase / glutathione transferase: 123868651, 123873934, 123873935.
* (1S,2R)-Naphthalene 1,2-oxide => (1S)-Hydroxy-(2S)-glutathionyl-1,2-dihydronaphthalene. (1S,2R)-Naphthalene 1,2-oxide + Glutathione <=> (1S)-Hydroxy-(2S)-glutathionyl-1,2-dihydronaphthalene (R07004, EC 2.5.1.18). Catalysed by glutathione S-transferase: 123864444, 123864446, 123864447, GSTe3, 123868217, GSTo1, 123868219, GSTd2, 123868956, gfzf, GSTd1, 123870012, GSTt1, GSTe6, 123875759, 123875931, 123875932, GSTo3, 123879827; prostaglandin-H2 D-isomerase / glutathione transferase: 123868651, 123873934, 123873935.
* 1-Nitronaphthalene-7,8-oxide => 1-Nitro-7-hydroxy-8-glutathionyl-7,8-dihydronaphthalene. 1-Nitronaphthalene-7,8-oxide + Glutathione <=> 1-Nitro-7-hydroxy-8-glutathionyl-7,8-dihydronaphthalene (R07023, EC 2.5.1.18). Catalysed by glutathione S-transferase: 123864444, 123864446, 123864447, GSTe3, 123868217, GSTo1, 123868219, GSTd2, 123868956, gfzf, GSTd1, 123870012, GSTt1, GSTe6, 123875759, 123875931, 123875932, GSTo3, 123879827; prostaglandin-H2 D-isomerase / glutathione transferase: 123868651, 123873934, 123873935.
* 1-Nitronaphthalene-7,8-oxide => 1-Nitro-7-glutathionyl-8-hydroxy-7,8-dihydronaphthalene. 1-Nitronaphthalene-7,8-oxide + Glutathione <=> 1-Nitro-7-glutathionyl-8-hydroxy-7,8-dihydronaphthalene (R07024, EC 2.5.1.18). Catalysed by glutathione S-transferase: 123864444, 123864446, 123864447, GSTe3, 123868217, GSTo1, 123868219, GSTd2, 123868956, gfzf, GSTd1, 123870012, GSTt1, GSTe6, 123875759, 123875931, 123875932, GSTo3, 123879827; prostaglandin-H2 D-isomerase / glutathione transferase: 123868651, 123873934, 123873935.
* 1-Nitronaphthalene-5,6-oxide => 1-Nitro-5-hydroxy-6-glutathionyl-5,6-dihydronaphthalene. 1-Nitronaphthalene-5,6-oxide + Glutathione <=> 1-Nitro-5-hydroxy-6-glutathionyl-5,6-dihydronaphthalene (R07025, EC 2.5.1.18). Catalysed by glutathione S-transferase: 123864444, 123864446, 123864447, GSTe3, 123868217, GSTo1, 123868219, GSTd2, 123868956, gfzf, GSTd1, 123870012, GSTt1, GSTe6, 123875759, 123875931, 123875932, GSTo3, 123879827; prostaglandin-H2 D-isomerase / glutathione transferase: 123868651, 123873934, 123873935.
* 1-Nitronaphthalene-5,6-oxide => 1-Nitro-5-glutathionyl-6-hydroxy-5,6-dihydronaphthalene. 1-Nitronaphthalene-5,6-oxide + Glutathione <=> 1-Nitro-5-glutathionyl-6-hydroxy-5,6-dihydronaphthalene (R07026, EC 2.5.1.18). Catalysed by glutathione S-transferase: 123864444, 123864446, 123864447, GSTe3, 123868217, GSTo1, 123868219, GSTd2, 123868956, gfzf, GSTd1, 123870012, GSTt1, GSTe6, 123875759, 123875931, 123875932, GSTo3, 123879827; prostaglandin-H2 D-isomerase / glutathione transferase: 123868651, 123873934, 123873935.
* Bromobenzene-3,4-oxide => 3,4-Dihydro-3-hydroxy-4-S-glutathionyl bromobenzene. Bromobenzene-3,4-oxide + Glutathione <=> 3,4-Dihydro-3-hydroxy-4-S-glutathionyl bromobenzene (R07069, EC 2.5.1.18). Catalysed by glutathione S-transferase: 123864444, 123864446, 123864447, GSTe3, 123868217, GSTo1, 123868219, GSTd2, 123868956, gfzf, GSTd1, 123870012, GSTt1, GSTe6, 123875759, 123875931, 123875932, GSTo3, 123879827; prostaglandin-H2 D-isomerase / glutathione transferase: 123868651, 123873934, 123873935.
* Bromobenzene-2,3-oxide => 2,3-Dihydro-2-S-glutathionyl-3-hydroxy bromobenzene. Bromobenzene-2,3-oxide + Glutathione <=> 2,3-Dihydro-2-S-glutathionyl-3-hydroxy bromobenzene (R07070, EC 2.5.1.18). Catalysed by glutathione S-transferase: 123864444, 123864446, 123864447, GSTe3, 123868217, GSTo1, 123868219, GSTd2, 123868956, gfzf, GSTd1, 123870012, GSTt1, GSTe6, 123875759, 123875931, 123875932, GSTo3, 123879827; prostaglandin-H2 D-isomerase / glutathione transferase: 123868651, 123873934, 123873935.
* Benzo[a]pyrene-7,8-dihydrodiol => 7,8-Dihydro-7-hydroxy-8-S-glutathionyl-benzo[a]pyrene. Benzo[a]pyrene-7,8-dihydrodiol + Glutathione <=> 7,8-Dihydro-7-hydroxy-8-S-glutathionyl-benzo[a]pyrene + H2O (R07084, EC 2.5.1.18). Catalysed by glutathione S-transferase: 123864444, 123864446, 123864447, GSTe3, 123868217, GSTo1, 123868219, GSTd2, 123868956, gfzf, GSTd1, 123870012, GSTt1, GSTe6, 123875759, 123875931, 123875932, GSTo3, 123879827; prostaglandin-H2 D-isomerase / glutathione transferase: 123868651, 123873934, 123873935.
* Benzo[a]pyrene-4,5-oxide => 4,5-Dihydro-4-hydroxy-5-S-glutathionyl-benzo[a]pyrene. Benzo[a]pyrene-4,5-oxide + Glutathione <=> 4,5-Dihydro-4-hydroxy-5-S-glutathionyl-benzo[a]pyrene (R07083, EC 2.5.1.18). Catalysed by glutathione S-transferase: 123864444, 123864446, 123864447, GSTe3, 123868217, GSTo1, 123868219, GSTd2, 123868956, gfzf, GSTd1, 123870012, GSTt1, GSTe6, 123875759, 123875931, 123875932, GSTo3, 123879827; prostaglandin-H2 D-isomerase / glutathione transferase: 123868651, 123873934, 123873935.
* 2,2-Dichloroacetaldehyde => S-(2,2-Dichloro-1-hydroxy)ethyl glutathione. 2,2-Dichloroacetaldehyde + Glutathione <=> S-(2,2-Dichloro-1-hydroxy)ethyl glutathione (R07091, EC 2.5.1.18). Catalysed by glutathione S-transferase: 123864444, 123864446, 123864447, GSTe3, 123868217, GSTo1, 123868219, GSTd2, 123868956, gfzf, GSTd1, 123870012, GSTt1, GSTe6, 123875759, 123875931, 123875932, GSTo3, 123879827; prostaglandin-H2 D-isomerase / glutathione transferase: 123868651, 123873934, 123873935.
* 1,1-Dichloroethylene epoxide => 2-(S-Glutathionyl)acetyl chloride. 1,1-Dichloroethylene epoxide + Glutathione <=> 2-(S-Glutathionyl)acetyl chloride + Hydrochloric acid (R07092, EC 2.5.1.18). Catalysed by glutathione S-transferase: 123864444, 123864446, 123864447, GSTe3, 123868217, GSTo1, 123868219, GSTd2, 123868956, gfzf, GSTd1, 123870012, GSTt1, GSTe6, 123875759, 123875931, 123875932, GSTo3, 123879827; prostaglandin-H2 D-isomerase / glutathione transferase: 123868651, 123873934, 123873935.
* 2-(S-Glutathionyl)acetyl chloride => 2-(S-Glutathionyl)acetyl glutathione. 2-(S-Glutathionyl)acetyl chloride + Glutathione <=> 2-(S-Glutathionyl)acetyl glutathione + Hydrochloric acid (R07094, EC 2.5.1.18). Catalysed by glutathione S-transferase: 123864444, 123864446, 123864447, GSTe3, 123868217, GSTo1, 123868219, GSTd2, 123868956, gfzf, GSTd1, 123870012, GSTt1, GSTe6, 123875759, 123875931, 123875932, GSTo3, 123879827; prostaglandin-H2 D-isomerase / glutathione transferase: 123868651, 123873934, 123873935.
* Chloroacetyl chloride => S-(2-Chloroacetyl)glutathione. Chloroacetyl chloride + Glutathione <=> S-(2-Chloroacetyl)glutathione + Hydrochloric acid (R07093, EC 2.5.1.18). Catalysed by glutathione S-transferase: 123864444, 123864446, 123864447, GSTe3, 123868217, GSTo1, 123868219, GSTd2, 123868956, gfzf, GSTd1, 123870012, GSTt1, GSTe6, 123875759, 123875931, 123875932, GSTo3, 123879827; prostaglandin-H2 D-isomerase / glutathione transferase: 123868651, 123873934, 123873935.
* Chloral hydrate => Trichloroacetate. Chloral hydrate + NAD+ <=> Trichloroacetate + NADH + H+ (R07104, EC 1.2.1.5). Catalysed by aldehyde dehydrogenase (NAD(P)+): Aldh-III (123875503).
* Chloral hydrate => Trichloroethanol. Chloral hydrate + NADH + H+ <=> Trichloroethanol + NAD+ + H2O (R07105, EC 1.1.1.1). Catalysed by S-(hydroxymethyl)glutathione dehydrogenase / alcohol dehydrogenase: 123868521, 123868522, 123874922.
* Trichloroethanol <=> Trichloroethanol glucuronide. Trichloroethanol + UDP-glucuronate <=> Trichloroethanol glucuronide + UDP (R07106, EC 2.4.1.17). Catalysed by glucuronosyltransferase: 123865041, 123865042, 123865278, 123865703, 123865704, 123865705, 123865706, 123865709, 123869371, 123869702, 123870807, 123872589, 123872590, UGT44A1 (123873276), 123873277, 123873278, UGT47A1 (123875030), Ada2b (123875324), 123876964, 123876965, 123876967, 123877105, 123878794, 123880111.
* Trichloroethene => S-(1,2-Dichlorovinyl)glutathione. Trichloroethene + Glutathione <=> S-(1,2-Dichlorovinyl)glutathione + Hydrochloric acid (R07100, EC 2.5.1.18). Catalysed by glutathione S-transferase: 123864444, 123864446, 123864447, GSTe3, 123868217, GSTo1, 123868219, GSTd2, 123868956, gfzf, GSTd1, 123870012, GSTt1, GSTe6, 123875759, 123875931, 123875932, GSTo3, 123879827; prostaglandin-H2 D-isomerase / glutathione transferase: 123868651, 123873934, 123873935.
* 2-Bromoacetaldehyde => S-(Formylmethyl)glutathione. 2-Bromoacetaldehyde + Glutathione <=> S-(Formylmethyl)glutathione + Hydrobromic acid (R07116, EC 2.5.1.18). Catalysed by glutathione S-transferase: 123864444, 123864446, 123864447, GSTe3, 123868217, GSTo1, 123868219, GSTd2, 123868956, gfzf, GSTd1, 123870012, GSTt1, GSTe6, 123875759, 123875931, 123875932, GSTo3, 123879827; prostaglandin-H2 D-isomerase / glutathione transferase: 123868651, 123873934, 123873935.
* 1,2-Dibromoethane => Glutathione episulfonium ion. 1,2-Dibromoethane + Glutathione + H+ <=> Glutathione episulfonium ion + 2 Hydrobromic acid (R07113, EC 2.5.1.18). Catalysed by glutathione S-transferase: 123864444, 123864446, 123864447, GSTe3, 123868217, GSTo1, 123868219, GSTd2, 123868956, gfzf, GSTd1, 123870012, GSTt1, GSTe6, 123875759, 123875931, 123875932, GSTo3, 123879827; prostaglandin-H2 D-isomerase / glutathione transferase: 123868651, 123873934, 123873935.
* Aflatoxin B1-exo-8,9-epoxide => Aflatoxin B1exo-8,9-epoxide-GSH. Aflatoxin B1-exo-8,9-epoxide + Glutathione <=> Aflatoxin B1exo-8,9-epoxide-GSH (R09409, EC 2.5.1.18). Catalysed by glutathione S-transferase: 123864444, 123864446, 123864447, GSTe3, 123868217, GSTo1, 123868219, GSTd2, 123868956, gfzf, GSTd1, 123870012, GSTt1, GSTe6, 123875759, 123875931, 123875932, GSTo3, 123879827; prostaglandin-H2 D-isomerase / glutathione transferase: 123868651, 123873934, 123873935.
* 4-(N-Nitrosomethylamino)-1-(3-pyridyl)-1-butanone => 4-(Methylnitrosamino)-1-(3-pyridyl)-1-butanol. 4-(N-Nitrosomethylamino)-1-(3-pyridyl)-1-butanone + NADPH + H+ <=> 4-(Methylnitrosamino)-1-(3-pyridyl)-1-butanol + NADP+ (R09420, EC 1.1.1.184). Catalysed by carbonyl reductase 1: 123864861, 123864868, 123865090, 123868784, 123874389, 123874639, 123874640, 123874641, 123877210, 123881068; carbonyl reductase 3: 123874390, 123877342.
* Links 4-(Methylnitrosamino)-1-(3-pyridyl)-1-butanol and 4-(Methylnitrosamino)-1-(3-pyridyl)-1-butanol glucuronide. 4-(Methylnitrosamino)-1-(3-pyridyl)-1-butanol + UDP-glucuronate <=> 4-(Methylnitrosamino)-1-(3-pyridyl)-1-butanol glucuronide + UDP (R09426, EC 2.4.1.17). Catalysed by glucuronosyltransferase: 123865041, 123865042, 123865278, 123865703, 123865704, 123865705, 123865706, 123865709, 123869371, 123869702, 123870807, 123872589, 123872590, UGT44A1, 123873277, 123873278, UGT47A1, Ada2b, 123876964, 123876965, 123876967, 123877105, 123878794, 123880111.
* Links 4-(Methylnitrosamino)-1-(3-pyridyl)-1-butanol and NNAL-N-glucuronide. 4-(Methylnitrosamino)-1-(3-pyridyl)-1-butanol + UDP-glucuronate <=> NNAL-N-glucuronide + UDP (R09427, EC 2.4.1.17). Catalysed by glucuronosyltransferase: 123865041, 123865042, 123865278, 123865703, 123865704, 123865705, 123865706, 123865709, 123869371, 123869702, 123870807, 123872589, 123872590, UGT44A1, 123873277, 123873278, UGT47A1, Ada2b, 123876964, 123876965, 123876967, 123877105, 123878794, 123880111.
